Organism: Flavobacterium chungangense. Proteins placed by automatic annotation (unreviewed entries).

Sub-pathway: spermidine from putrescine
Step 1 of 1: spermidine synthase (EC 2.5.1.16). Genes: speE (FLACHUCJ7_00596, A0A6V6YQN4)
  S-adenosyl 3-(methylsulfanyl)propylamine + putrescine = S-methyl-5'-thioadenosine + spermidine + H(+) [RHEA:12721]

Pathway: spermidine biosynthesis (amine and polyamine biosynthesis) in Flavobacterium chungangense.
